# Serratia marcescens ICU-4

Carbohydrate-active enzymes of this genome, by CAZy family (locus or protein name [GenBank protein]).
Taxonomy ID: 615
Lineage: cellular organisms; Bacteria; Pseudomonadati; Pseudomonadota; Gammaproteobacteria; Enterobacterales; Yersiniaceae; Serratia
Glycoside Hydrolases (GH) in 36 proteins; GlycosylTransferases (GT) in 40 proteins; Carbohydrate Esterases (CE) in 2 proteins; Auxiliary Activitys (AA) in 2 proteins; Carbohydrate-Binding Modules (CBM) in 10 proteins

GH1 (3): HZZ08_08740 [QLJ22746.1]; HZZ08_20360 (AscB) (fragment) [QLJ24508.1]; HZZ08_23350 [QLJ24994.1]
GH3 (2): HZZ08_05915 (NagZ) [QLJ22323.1]; HZZ08_03455 (BglX) [QLJ21933.1]
GH8 (1): HZZ08_20245 (BcsZ) [QLJ25406.1]
GH13 (3): HZZ08_03585 (AmyA) [QLJ21951.1]; HZZ08_20900 [QLJ24591.1]; HZZ08_23145 (TreC) [QLJ24963.1]
GH15 (1): HZZ08_24120 [QLJ25111.1]
GH18 (2): HZZ08_10020 [QLJ22936.1]; HZZ08_20310 [QLJ24501.1]
GH20 (2): HZZ08_02715 [QLJ21824.1]; HZZ08_23165 [QLJ24966.1]
GH23 (5): HZZ08_07000 [QLJ22485.1]; HZZ08_14730 (MltF) [QLJ25357.1]; HZZ08_23960 (SltY) [QLJ25432.1]; HZZ08_16720 (MltC) [QLJ23949.1]; HZZ08_16950 [QLJ23983.1]
GH23+CBM50+CBM50 (1): HZZ08_00955 (MltD) [QLJ21552.1]
GH24 (3): HZZ08_22010 [QLJ24780.1]; HZZ08_00875 [QLJ21538.1]; HZZ08_11360 [QLJ25324.1]
GH31 (1): HZZ08_14485 [QLJ23600.1]
GH32 (2): HZZ08_06770 [QLJ22450.1]; HZZ08_16900 (fragment) [QLJ23976.1]
GH39 (1): HZZ08_04310 [QLJ22067.1]
GH73 (1): HZZ08_11085 (FlgJ) [QLJ23099.1]
GH102 (1): HZZ08_15550 (MltA) [QLJ23779.1]
GH103 (2): HZZ08_10150 [QLJ22960.1]; HZZ08_13440 (MltB) [QLJ23446.1]
GHnc (3): HZZ08_20515 [QLJ24535.1]; HZZ08_22410 [QLJ24845.1]; HZZ08_11605 [QLJ23179.1]
GT1 (1): HZZ08_00130 [QLJ25220.1]
GT2 (11): HZZ08_05640 (MdoH) [QLJ22276.1]; HZZ08_10440 [QLJ23001.1]; HZZ08_21495 [QLJ24693.1]; HZZ08_07105 (ArnC) [QLJ22502.1]; HZZ08_01525 [QLJ21643.1]; HZZ08_13455 [QLJ23447.1]; HZZ08_01515 [QLJ21641.1]; HZZ08_10750 [QLJ23051.1]; HZZ08_04360 [QLJ22076.1]; HZZ08_21535 [QLJ24699.1]; HZZ08_10740 [QLJ23049.1]
GT4 (8): HZZ08_21515 [QLJ24696.1]; HZZ08_10745 [QLJ23050.1]; HZZ08_04290 [QLJ22063.1]; HZZ08_24050 (fragment) [QLJ25103.1]; HZZ08_21545 [QLJ24701.1]; HZZ08_04275 [QLJ22060.1]; HZZ08_21510 [QLJ24695.1]; HZZ08_04285 [QLJ22062.1]
GT5 (1): HZZ08_18925 (GlgA) [QLJ24292.1]
GT9 (4): HZZ08_21550 (RfaC) [QLJ24702.1]; HZZ08_21530 [QLJ24698.1]; HZZ08_21555 (RfaF) [QLJ24703.1]; HZZ08_12115 [QLJ23260.1]
GT19 (1): HZZ08_15370 (LpxB) [QLJ23749.1]
GT20 (1): HZZ08_23450 (fragment) [QLJ25009.1]
GT26 (1): HZZ08_20135 (RffM) [QLJ24476.1]
GT28 (1): HZZ08_00395 (MurG) [QLJ21465.1]
GT30 (1): HZZ08_21500 (WaaA) [QLJ24694.1]
GT35 (1): HZZ08_18850 (MalP) [QLJ24280.1]
GT44 (1): HZZ08_07935 (fragment) [QLJ22627.1]
GT51 (1): HZZ08_18735 (MrcA) [QLJ24262.1]
GT83 (1): HZZ08_07120 (ArnT) [QLJ22504.1]
GT99+GT2+GTnc (1): HZZ08_04375 [QLJ22079.1]
GT119 (2): HZZ08_00390 (FtsW) [QLJ21464.1]; HZZ08_02525 (MrdB) [QLJ21800.1]
GT121 (1): HZZ08_21540 [QLJ24700.1]
CE9 (1): HZZ08_02685 (NagA) [QLJ21818.1]
CE11 (1): HZZ08_00425 (LpxC) [QLJ21471.1]
AA10 (1): HZZ08_13890 [QLJ23511.1]
AA10+CBM73 (1): HZZ08_02005 (GbpA) [QLJ21719.1]
CBM5 (1): HZZ08_13910 [QLJ23514.1]
CBM34+GH13 (1): HZZ08_01640 (MalZ) [QLJ21663.1]
CBM48+GH13 (1): HZZ08_18940 (GlgB) [QLJ24294.1]
CBM50 (4): HZZ08_10595 (LysM) [QLJ23028.1]; HZZ08_15860 [QLJ23820.1]; HZZ08_10250 (MepM) [QLJ22975.1]; HZZ08_00700 (NlpD) [QLJ21514.1]
CBM50+CBM50 (1): HZZ08_22610 (AmiB) [QLJ24880.1]